MapMan bin: External stimuli response > light > red/far red light > transcriptional regulator (FRS)
Species: Avicennia marina
Database: MapMan bin assignment (PLAZA 5.0)
Identifier: 26.1.1.6
Parent bin: External stimuli response > light > red/far red light

Genes assigned to this bin (2):
- MSTRG.6600
- MSTRG.12272
